# Butanoate metabolism - Gordonia amicalis
KEGG pathway gami00650
Organism: Gordonia amicalis (Prokaryotes > Bacteria > Actinomycetota > Gordonia)
Derived from the reference map by orthology, which does not show that the pathway is active here.
Class: Metabolism > Carbohydrate metabolism

GABA (gamma-Aminobutyrate) shunt (module M00027, complete in this genome)
(1) L-Glutamate => 4-Aminobutanoate. L-Glutamate <=> 4-Aminobutanoate + CO2 (R00261, EC 4.1.1.15). Catalysed by glutamate decarboxylase: IHQ52_02710.
(2) 4-Aminobutanoate <=> Succinate semialdehyde. 4-Aminobutanoate + 2-Oxoglutarate <=> Succinate semialdehyde + L-Glutamate (R01648, EC 2.6.1.19). Catalysed by 4-aminobutyrate aminotransferase: IHQ52_23400.
(3) Succinate semialdehyde => Succinate. Succinate semialdehyde + NAD+ + H2O <=> Succinate + NADH + H+ (R00713, EC 1.2.1.16). Catalysed by succinate-semialdehyde dehydrogenase / glutarate-semialdehyde dehydrogenase: IHQ52_03605, IHQ52_07895, IHQ52_13950, IHQ52_23410. Alternatively: Succinate semialdehyde + NADP+ + H2O <=> Succinate + NADPH + H+ (R00714, EC 1.2.1.16, 1.2.1.79). Catalysed by succinate-semialdehyde dehydrogenase / glutarate-semialdehyde dehydrogenase: IHQ52_03605, IHQ52_07895, IHQ52_13950, IHQ52_23410.

Further reactions
  Acetyl-CoA <=> Acetoacetyl-CoA. 2 Acetyl-CoA <=> CoA + Acetoacetyl-CoA (R00238, EC 2.3.1.9). Catalysed by acetyl-CoA C-acetyltransferase: IHQ52_00470, IHQ52_00670, IHQ52_01555, IHQ52_01825, IHQ52_10330, IHQ52_10845, IHQ52_12405, IHQ52_20190, IHQ52_22860.
  (S)-3-Hydroxy-3-methylglutaryl-CoA => Acetoacetate + Acetyl-CoA. (S)-3-Hydroxy-3-methylglutaryl-CoA <=> Acetyl-CoA + Acetoacetate (R01360, EC 4.1.3.4). Catalysed by hydroxymethylglutaryl-CoA lyase: IHQ52_13115.
  Acetoacetate <=> Acetoacetyl-CoA. Succinyl-CoA + Acetoacetate <=> Succinate + Acetoacetyl-CoA (R00410, EC 2.8.3.5). Catalysed by 3-oxoacid CoA-transferase subunit A: IHQ52_00460; 3-oxoacid CoA-transferase subunit B: IHQ52_00455.
  Acetoacetate => Acetoacetyl-CoA. ATP + Acetoacetate + CoA <=> AMP + Diphosphate + Acetoacetyl-CoA (R01357, EC 6.2.1.16). Catalysed by acetoacetyl-CoA synthetase: IHQ52_09725.
  Propan-2-ol <=> Acetone. Propan-2-ol + NAD+ <=> Acetone + NADH + H+ (R10703, EC 1.1.1.-). Catalysed by alcohol dehydrogenase: IHQ52_01540; alcohol dehydrogenase: IHQ52_03725; NAD+-dependent secondary alcohol dehydrogenase Adh1: IHQ52_21165.
  Succinate <=> Fumarate. Quinone + Succinate <=> Hydroquinone + Fumarate (R02164, EC 1.3.5.1). Catalysed by succinate dehydrogenase flavoprotein subunit: sdhA (IHQ52_11585), IHQ52_12945; succinate dehydrogenase iron-sulfur subunit: IHQ52_11580, IHQ52_12950; succinate dehydrogenase cytochrome b subunit: sdhC (IHQ52_11595); succinate dehydrogenase membrane anchor subunit: IHQ52_11590.
  Pyruvate => (S)-2-Acetolactate. (S)-2-Acetolactate + CO2 <=> 2 Pyruvate (R00226, EC 2.2.1.6). Catalysed by acetolactate synthase I/II/III large subunit: IHQ52_09505, IHQ52_19615; acetolactate synthase I/III small subunit: ilvN (IHQ52_19610).
  Butanal => Butanoyl-CoA. Butanal + CoA + NAD+ <=> Butanoyl-CoA + NADH + H+ (R01172, EC 1.2.1.10). Catalysed by acetaldehyde dehydrogenase / alcohol dehydrogenase: adhE (IHQ52_16425); acetaldehyde dehydrogenase: IHQ52_06765.
  Crotonoyl-CoA <=> (S)-3-Hydroxybutanoyl-CoA. (S)-3-Hydroxybutanoyl-CoA <=> Crotonoyl-CoA + H2O (R03026, EC 4.2.1.17). Catalysed by enoyl-CoA hydratase: IHQ52_00480, IHQ52_06755, IHQ52_19820; 3-hydroxyacyl-CoA dehydrogenase / enoyl-CoA hydratase / 3-hydroxybutyryl-CoA epimerase: IHQ52_01820.
  (S)-3-Hydroxybutanoyl-CoA <=> Acetoacetyl-CoA. (S)-3-Hydroxybutanoyl-CoA + NAD+ <=> Acetoacetyl-CoA + NADH + H+ (R01975, EC 1.1.1.35). Catalysed by 3-hydroxyacyl-CoA dehydrogenase / enoyl-CoA hydratase / 3-hydroxybutyryl-CoA epimerase: IHQ52_01820.
  (S)-3-Hydroxybutanoyl-CoA <=> Acetoacetyl-CoA. (S)-3-Hydroxybutanoyl-CoA + NADP+ <=> Acetoacetyl-CoA + NADPH + H+ (R01976, EC 1.1.1.157). Catalysed by 3-hydroxybutyryl-CoA dehydrogenase: IHQ52_00070, IHQ52_06160.
  (S)-3-Hydroxybutanoyl-CoA <=> (R)-3-Hydroxybutanoyl-CoA (R03276, EC 5.1.2.3). Catalysed by 3-hydroxyacyl-CoA dehydrogenase / enoyl-CoA hydratase / 3-hydroxybutyryl-CoA epimerase: IHQ52_01820.
  (R)-3-Hydroxybutanoyl-CoA <=> Poly-beta-hydroxybutyrate. n (R)-3-Hydroxybutanoyl-CoA <=> Poly-beta-hydroxybutyrate + n CoA (R04254, EC 2.3.1.304). Catalysed by poly[(R)-3-hydroxyalkanoate] polymerase subunit PhaC: IHQ52_05090.
  Maleic acid <=> Fumarate (R01087, EC 5.2.1.1). Catalysed by maleate isomerase: IHQ52_23495.
  Succinyl-CoA <=> Succinate. Succinyl-CoA + Acetate <=> Acetyl-CoA + Succinate (R10343, EC 2.8.3.18). Catalysed by succinyl-CoA:acetate CoA-transferase: IHQ52_14655.
  Propane => Propan-2-ol. Propane + NADH + H+ + Oxygen <=> Propan-2-ol + NAD+ + H2O (R10702, EC 1.14.13.227). Catalysed by propane 2-monooxygenase large subunit: IHQ52_21135; propane 2-monooxygenase small subunit: IHQ52_21145; propane monooxygenase reductase component: IHQ52_21140; propane monooxygenase coupling protein: IHQ52_21150.

Modules complete in this genome
  GABA (gamma-Aminobutyrate) shunt (M00027)
